1,6-anhydro-N-acetylmuramate degradation in Candidatus Venteria ishoeyi

Class: Amino-sugar metabolism. Proteins placed by automatic annotation (unreviewed entries).

Member: anhydro-N-acetylmuramic acid kinase (EC 2.7.1.170). Genes: anmK_2 (MBHS_00821, A0A1H6F482)
  1,6-anhydro-N-acetyl-beta-muramate + ATP + H2O = N-acetyl-D-muramate 6-phosphate + ADP + H(+) [RHEA:24952]
